One subsystem of AGORA2 Collinsella aerofaciens ERR1022416, a genome-scale metabolic model of Collinsella aerofaciens ERR1022416, version 2.01: 21 reactions and 11 genes.

1. alkaline phosphatase (Dihydroneopterin), EC 3.1.3.1
   7,8-dihydroneopterin 3-triphosphate(4-) + 3 H2O → Dihydroneopterin + 2 H+ + 3 phosphate  (cytosol)
   Genes: ERR1022416.contigs.RAST.CDS.1322

2. dihydroneopterin aldolase, EC 4.1.2.25
   Dihydroneopterin → 2-Amino-4-hydroxy-6-hydroxymethyl-7,8-dihydropteridine + glycolaldehyde  (cytosol)
   Genes: ERR1022416.contigs.RAST.CDS.1323

3. dihydropteroate synthase, EC 2.5.1.15
   2-Amino-4-hydroxy-6-hydroxymethyl-7,8-dihydropteridine + 4-Aminobenzoate → Dihydropteroate + H2O  (cytosol)
   Genes: ERR1022416.contigs.RAST.CDS.1686

4. dihydrofolate synthase, EC 6.3.2.12
   ATP + Dihydropteroate + L-glutamate → ADP + 7,8-Dihydrofolate + H+ + phosphate  (cytosol)
   Genes: ERR1022416.contigs.RAST.CDS.667 and ERR1022416.contigs.RAST.CDS.667

5. dihydrofolate reductase, EC 1.5.1.3
   7,8-Dihydrofolate + NADP+ ⇌ Folate + NADPH  (cytosol)
   Genes: ERR1022416.contigs.RAST.CDS.620

6. Dihydrofolate Reductase, EC 1.5.1.3
   7,8-Dihydrofolate + H+ + NADPH ⇌ NADP+ + 5,6,7,8-Tetrahydrofolate  (cytosol)
   Genes: ERR1022416.contigs.RAST.CDS.620

7. TetrahydrofolateL-glutamate gamma-ligase (ADP-forming), EC 6.3.2.17
   ATP + L-glutamate + 5,6,7,8-Tetrahydrofolate → ADP + H+ + phosphate + Tetrahydrofolyl-[Glu](2)  (cytosol)
   Genes: ERR1022416.contigs.RAST.CDS.667 and ERR1022416.contigs.RAST.CDS.667

8. Formate-Tetrahydrofolate Ligase, EC 6.3.2.17
   ATP + Formate + 5,6,7,8-Tetrahydrofolate → 10-Formyltetrahydrofolate + ADP + phosphate  (cytosol)
   Genes: ERR1022416.contigs.RAST.CDS.1080

9. Folylpolyglutamate Synthetase (10Fthf), EC 6.3.2.17
   10-Formyltetrahydrofolate + ATP + 4 L-glutamate → 10-formyltetrahydrofolate-[Glu](5) + ADP + 3 H2O + H+ + phosphate  (cytosol)
   Genes: ERR1022416.contigs.RAST.CDS.667 and ERR1022416.contigs.RAST.CDS.667

10. Methenyltetrahydrofolate Cyclohydrolase, EC 3.5.4.9
   H2O + 5,10-Methenyltetrahydrofolate ⇌ 10-Formyltetrahydrofolate + H+  (cytosol)
   Genes: ERR1022416.contigs.RAST.CDS.1080 or (ERR1022416.contigs.RAST.CDS.1066 and ERR1022416.contigs.RAST.CDS.1066)

11. 2-amino-4-hydroxy-6-hydroxymethyldihydropteridine diphosphokinase, EC 2.7.6.3
   2-Amino-4-hydroxy-6-hydroxymethyl-7,8-dihydropteridine + ATP → 2-Amino-4-hydroxy-6-hydroxymethyl-7,8-dihydropteridine diphosphate + AMP + H+  (cytosol)
   Genes: ERR1022416.contigs.RAST.CDS.1323

12. dihydropteroate synthase, EC 2.5.1.15
   2-Amino-4-hydroxy-6-hydroxymethyl-7,8-dihydropteridine diphosphate + 4-Aminobenzoate → Dihydropteroate + Diphosphate  (cytosol)
   Genes: ERR1022416.contigs.RAST.CDS.1686

13. Meso-diaminopimelate D-dehydrogenase, EC 1.4.1.16
   meso-2,6-Diaminoheptanedioate + H2O + NADP+ ⇌ H+ + L-2-Amino-6-oxopimelate + NADPH + Ammonium  (cytosol)

14. Formiminotetrahydrofolate Cyclodeaminase (Ec 4.3.1.4), EC 3.2.1.18
   5-Formiminotetrahydrofolate + 2 H+ ⇌ 5,10-Methenyltetrahydrofolate + Ammonium  (cytosol)
   Genes: ERR1022416.contigs.RAST.CDS.1067

15. Methylenetetrahydrofolate Dehydrogenase (NADP), EC 1.5.1.5
   5,10-Methylenetetrahydrofolate + NADP+ ⇌ 5,10-Methenyltetrahydrofolate + NADPH  (cytosol)
   Genes: ERR1022416.contigs.RAST.CDS.1066 and ERR1022416.contigs.RAST.CDS.1066

16. 5-Formethyltetrahydrofolate Cyclo-Ligase, EC 6.3.3.2
   5-formyltetrahydrofolate(2-) + ATP → ADP + 5,10-Methenyltetrahydrofolate + phosphate  (cytosol)
   Genes: ERR1022416.contigs.RAST.CDS.1125

17. methylenetetrahydrofolate reductase NADPH2, EC 1.5.1.20
   5-Methyltetrahydrofolate + NADP+ ⇌ 2 H+ + 5,10-Methylenetetrahydrofolate + NADPH  (cytosol)
   Genes: ERR1022416.contigs.RAST.CDS.737

18. GTP 7, 8-8, 9-Dihydrolase, EC 3.5.4.16
   GTP + H2O → Formamidopyrimidine nucleoside triphosphate  (cytosol)
   Genes: ERR1022416.contigs.RAST.CDS.1321

19. Formamidopyrimidine Nucleoside Triphosphate 7, 8-8, 9-Dihydrolase, EC 3.5.4.16
   Formamidopyrimidine nucleoside triphosphate + H2O → 2,5-Diaminopyrimidine nucleoside triphosphate + Formate + H+  (cytosol)
   Genes: ERR1022416.contigs.RAST.CDS.1321

20. GTP 7, 8-8, 9-Dihydrolase, EC 3.5.4.16
   2,5-Diaminopyrimidine nucleoside triphosphate → 2,5-Diamino-6-(5-triphosphoryl-3,4-trihydroxy-2-oxopentyl)- amino-4-oxopyrimidine  (cytosol)
   Genes: ERR1022416.contigs.RAST.CDS.1321

21. 2-Amino-4-Hydroxy-6- (Erythro-1, 2, 3-Trihydroxypropyl) Dihydropteridine Triphosphate 7, 8-8, 9-Dihydrolase, EC 3.5.4.16
   7,8-dihydroneopterin 3-triphosphate(4-) + H2O → 2,5-Diamino-6-(5-triphosphoryl-3,4-trihydroxy-2-oxopentyl)- amino-4-oxopyrimidine  (cytosol)
   Genes: ERR1022416.contigs.RAST.CDS.1321

Subsystem: Folate metabolism